# Monoterpenoid biosynthesis - Magnolia sinica
KEGG pathway msin00902
Organism: Magnolia sinica (Eukaryotes > Plants > other Core angiosperms > Magnolia family)
Genes are placed on KEGG's reference pathway by orthology. The organism may not use every step.
Class: Metabolism > Metabolism of terpenoids and polyketides

[Reactions]
  (6E)-8-Hydroxygeraniol => (6E)-8-Oxogeranial. (6E)-8-Hydroxygeraniol + 2 NADP+ <=> (6E)-8-Oxogeranial + 2 NADPH + 2 H+ (R08499, EC 1.1.1.324). Catalysed by 8-hydroxygeraniol dehydrogenase: 131229329, 131229330, 131229333, 131229335, 131229328.
  (-)-Menthone => (+)-Neomenthol. (+)-Neomenthol + NADP+ <=> (-)-Menthone + NADPH + H+ (R02548, EC 1.1.1.208). Catalysed by (+)-neomenthol dehydrogenase: 131251118, 131230839, 131230892.
